Glycolysis in Ahniella affigens D13

Genome GCF_003015185.1 (Gammaproteobacteria); 12 of 18 orthologous groups present.

- Glk, Glucokinase (COG0837; EC 2.7.1.2): C7S18_RS02250 (WP_106890013.1, 328 aa)
- Pgi, Glucose-6-phosphate isomerase (COG0166; EC 5.3.1.9): C7S18_RS09140 (WP_106891269.1, 528 aa)
- OxdD, Oxalate decarboxylase/archaeal phosphoglucose isomerase (COG2140; EC 5.3.1.9): C7S18_RS00560 (WP_106889707.1, 175 aa)
- PfkA, 6-phosphofructokinase, ATP- or PPi-dependent (COG0205; EC 2.7.1.11;EC 2.7.1.90): C7S18_RS00400 (WP_106889676.1, 422 aa)
- RbsK, 6-phosphofructokinase, ribokinase family (COG0524; EC 2.7.1.11): C7S18_RS04165 (WP_106890366.1, 323 aa), C7S18_RS14165 (WP_106892184.1, 340 aa), C7S18_RS22500 (WP_106893688.1, 312 aa)
- Fba1, Fructose bisphosphate aldolase, class I (COG3588; EC 4.1.2.13): C7S18_RS14555 (WP_106892254.1, 338 aa)
- TpiA, Triosephosphate isomerase (COG0149; EC 5.3.1.1): C7S18_RS09020 (WP_106891246.1, 249 aa)
- GapA, Glyceraldehyde-3-phosphate dehydrogenase (COG0057; EC 1.2.1.12): C7S18_RS10715 (WP_106891559.1, 336 aa)
- Pgk, 3-phosphoglycerate kinase (COG0126; EC 2.7.2.3): C7S18_RS17450 (WP_106892771.1, 392 aa)
- GpmI, Phosphoglycerate mutase, BPG-independent (COG0696; EC 5.4.2.12): C7S18_RS22065 (WP_106893608.1, 508 aa)
- Eno, Enolase (COG0148; EC 4.2.1.11): C7S18_RS18460 (WP_106892954.1, 431 aa)
- PykF, Pyruvate kinase (COG0469; EC 2.7.1.40): C7S18_RS17455 (WP_106892772.1, 491 aa)
Not found in this genome: Hxk (COG5026), Pfk2 (COG4809), Fba (COG0191), FbaB (COG1830), GpmA (COG0588), ApgM (COG3635)
